N-acetylneuraminate degradation in Neobacillus mesonae

Class: Amino-sugar metabolism. Proteins placed by automatic annotation (unreviewed entries).

Sub-pathway: D-fructose 6-phosphate from N-acetylneuraminate
Step 3 of 5: N-acylglucosamine-6-phosphate 2-epimerase (EC 5.1.3.9). Genes: nanE (CHR53_23975, A0A3T0I3Y6)
  an N-acyl-D-glucosamine 6-phosphate = an N-acyl-D-mannosamine 6-phosphate [RHEA:23932]
Step 5 of 5: glucosamine-6-phosphate deaminase (EC 3.5.99.6). Genes: nagB (CHR53_07440, A0A3Q9QTM2)
  alpha-D-glucosamine 6-phosphate + H2O = beta-D-fructose 6-phosphate + NH4(+) [RHEA:12172]
